Organism: Beta vulgaris subsp. vulgaris
Source: SugarbeetCyc enzyme list, placed on PMN pathways by enzyme name (computationally predicted pathway/genome database)

Reactions in order:
1. a [glycerolipid]-linoleate + 2 reduced ferredoxin [iron-sulfur] cluster + dioxygen + 2 H+ => a [glycerolipid]-α-linolenate + 2 oxidized ferredoxin [iron-sulfur] cluster + 2 H2O (EC 1.14.19.35)
   enzyme: linolenoyl-lipid 15-desaturase, encoded by BV2_023640_YZOM, BV2_023650_HYNN
2. a [glycerolipid]-linoleate + 2 ferrocytochrome b5 + dioxygen + 2 H+ => a [glycerolipid]-α-linolenate + 2 ferricytochrome b5 + 2 H2O (EC 1.14.19.25)
   enzyme: linolenoyl-lipid 15-desaturase, encoded by BV2_023640_YZOM, BV2_023650_HYNN

Genes (2): BV2_023640_YZOM, BV2_023650_HYNN

This is the pathway α-linolenate biosynthesis I (plants and red algae)

Identifier: PWY-5997
Pathway class: α-Linolenate Biosynthesis
Linked pathways: a [glycerolipid]-α-linolenate -> arachidonate biosynthesis I (6-desaturase, lower eukaryotes)
Evidence in the reference record: computational

Summary (from the reference record of this pathway):
General Background α-linolenate (often refferred to as simply linolenate) is a polyunsaturated fatty acid (18:3) that is an important constituent of plant membranes. It is also known as an ω-3 fatty acid, referring to the position of the first double bond from the methyl end of the fatty acid. Seed oils are the richest sources of α-linolenate, especially those of rapeseed (canola), soybeans, walnuts, flaxseed (Linseed), perilla, chia and hemp. It is also common in the lipids that are found in thylakoid membranes in the green leaves of broadleaf plants, and in cyanobacteria and alga [PMID 4621688, 414660]. α-linolenate is an essential fatty acid for animals, and is considered an essential dietary requirement for all mammals. About This Pathway In all plant tissues, the major glycerolipids are first synthesized using only palmityl (16:0) and oleoyl (18:1) acyl groups, the products of the plastidic saturated fatty acid synthesis (see palmitate biosynthesis II (bacteria and plants), stearate biosynthesis II (plants) and oleate biosynthesis I (plants)). Subsequent desaturation of the fatty acids to the highly unsaturated forms typical of the membranes of plant cells is carried while they are already attached to lipids. Most of the oleoyl-[acp] is released from the [acp]-moiety and exported from the plastid to the endoplasmic reticulum (ER), and is converted to oleoyl-CoA in the process by the plastidic acyl-CoA synthetase. The oleoyl-CoA is incorporated into lipids, forming a 1,2-diacyl-sn-glycerol-3-phosphate, a diacylglycerol, and a phosphatidylcholine. Further desaturation of the oleoyl groups to linoleoyl groups in the ER occurrs while incorporated into lipids. The first step, which produces a lipid linoleoyl group, is catalyzed by the fatty acyl Δ15 desaturase (endoplasmic reticulum), encoded by the FAD2 gene. The second step, which produces a lipid α-linolenoyl group, is catalyzed by the FAD3-encoded fatty acyl Δ15 desaturase (endoplasmic reticulum). A smaller portion of the oleoyl-[acp] molecules can be incorporated into a 1,2-diacyl-sn-glycerol-3-phosphate and a diacylglycerol within the chloroplast. In this case, the desaturation to a lipid linoleoyl group occurs by a plastidic desaturase, which is encoded by the FAD6 gene, and further desaturation into a lipid α-linolenoyl group is catalyzed by two plastidic desaturases, encoded by the FAD7 and FAD8 genes [PMID 12232435, 11814526].
